Organism: Oropetium thomaeum
Source: OthomaeumCyc enzyme list, placed on PMN pathways by enzyme name (computationally predicted pathway/genome database)

Reaction steps:
1. L-tyrosine + 2-oxoglutarate <=> 3-(4-hydroxyphenyl)pyruvate + L-glutamate (EC 2.6.1.1, 2.6.1.57, 2.6.1.5, 2.6.1.27)
   enzyme: tyrosine aminotransferase, encoded by Oropetium_20150105_07286, Oropetium_20150105_09255

Genes (2): Oropetium_20150105_07286, Oropetium_20150105_09255

This is the pathway 4-hydroxyphenylpyruvate biosynthesis

Identifier: PWY-5886
Synonyms: 4-hydroxyphenylpyruvic acid biosynthesis
Pathway class: Aromatic Compound Biosynthesis
Part of: superpathway of plastoquinol biosynthesis
Evidence in the reference record: computational

Summary (from the reference record of this pathway):
The conversion of L-tyrosine to 3-(4-hydroxyphenyl)pyruvate by an aminotransferase is a common reaction, found in most organisms. In some organisms it is part of degradative pathways (as in L-tyrosine degradation I) while in others it is part of biosynthetic pathways (as in plastoquinol-9 biosynthesis I). 3-(4-hydroxyphenyl)pyruvate is an central precursor, which is used for the synthesis of primary metabolites such as plastoquinone-9 and vitamin E, both important quinones found in all oxygenic photosynthetic organisms, as well as secondary metabolites, such as rosmarinate.
